Carbohydrate-active enzymes of one genome, by CAZy family (locus or protein name [GenBank protein]).
Glycoside Hydrolases (GH) in 67 proteins; GlycosylTransferases (GT) in 45 proteins; Polysaccharide Lyases (PL) in 8 proteins; Carbohydrate Esterases (CE) in 6 proteins; Carbohydrate-Binding Modules (CBM) in 11 proteins

GH1
  NDY24_07260 [UUE99538.1]
GH2
  NDY24_03325 [UUE98906.1]
  NDY24_17415 [UUE97587.1]
  NDY24_14860 [UUE97185.1]
GH3
  NDY24_04010 [UUE99014.1]
  NDY24_02540 [UUE98770.1]
  NDY24_07980 [UUE99663.1]
GH4
  NDY24_17380 [UUE97584.1]
GH5
  NDY24_20500 [UUE98059.1]
  NDY24_10500 [UUF00065.1]
  NDY24_10505 [UUF00360.1]
  NDY24_10495 [UUF00359.1]
  NDY24_10510 [UUF00066.1]
GH5+CBM2
  NDY24_14275 [UUE97084.1]
GH6
  NDY24_16855 [UUE97495.1]
GH10
  NDY24_09630 [UUE99926.1]
  NDY24_09645 [UUE99928.1]
GH12
  NDY24_15070 [UUE97221.1]
  NDY24_15075 [UUF00427.1]
GH13
  NDY24_12890 (TreY) [UUE96862.1]
  NDY24_15170 [UUE97234.1]
  NDY24_11395 (TreS) [UUF00207.1]
  NDY24_11390 [UUF00206.1]
GH15
  NDY24_16740 [UUE97477.1]
  NDY24_08965 [UUE99818.1]
GH16
  NDY24_03470 [UUE98930.1]
GH20
  NDY24_17420 [UUE97588.1]
GH23
  NDY24_01365 [UUE98586.1]
GH23+CBM50
  NDY24_04690 [UUE99112.1]
GH28
  NDY24_19280 [UUE97861.1]
GH31
  NDY24_20380 [UUE98040.1]
GH33
  NDY24_17275 [UUE97566.1]
GH35
  NDY24_20375 [UUE98039.1]
  NDY24_17365 [UUE97582.1]
GH37
  NDY24_14230 (TreA) [UUE97076.1]
GH39
  NDY24_08830 [UUE99798.1]
GH43
  NDY24_14225 [UUE97075.1]
GH43+CBM91
  NDY24_11465 [UUF00218.1]
GH53
  NDY24_03320 [UUE98905.1]
  NDY24_13950 [UUE97026.1]
GH67
  NDY24_09550 [UUE99915.1]
GH73
  NDY24_21515 (FlgJ) [UUE98212.1]
GH74
  NDY24_20365 [UUE98038.1]
GH77
  NDY24_12885 (MalQ) [UUE96861.1]
GH89
  NDY24_14865 (fragment) [UUE97186.1]
  NDY24_14870 (fragment) [UUE97187.1]
GH92
  NDY24_04050 [UUE99022.1]
  NDY24_10180 [UUF00356.1]
GH94
  NDY24_09400 [UUF00348.1]
GH95
  NDY24_20385 [UUE98041.1]
GH97
  NDY24_16090 [UUE97370.1]
GH103
  NDY24_14605 (MltB) [UUE97142.1]
GH113
  NDY24_06205 [UUE99368.1]
GH125
  NDY24_17375 [UUE97583.1]
GH144
  NDY24_19590 [UUE97912.1]
GH146
  NDY24_18570 [UUE97751.1]
GH186
  NDY24_09770 [UUE99948.1]
GHnc
  NDY24_22665 [UUF00595.1]
  NDY24_13395 [UUF00404.1]
  NDY24_14610 [UUE97143.1]
GT1
  NDY24_08240 [UUE99701.1]
GT2
  NDY24_17540 [UUE97604.1]
  NDY24_14300 (MdoH) [UUE97088.1]
  NDY24_19985 [UUE97976.1]
  NDY24_07140 [UUE99519.1]
  NDY24_06225 [UUE99371.1]
  NDY24_07600 [UUE99597.1]
  NDY24_06540 [UUE99419.1]
  NDY24_08170 [UUE99692.1]
  NDY24_06215 [UUE99370.1]
  NDY24_08990 [UUE99823.1]
GT2+GTnc
  NDY24_17170 [UUE97549.1]
GT4
  NDY24_18315 [UUE97719.1]
  NDY24_15280 [UUE97253.1]
  NDY24_20020 [UUF00486.1]
  NDY24_06600 [UUE99429.1]
  NDY24_07250 [UUE99537.1]
  NDY24_06580 [UUE99426.1]
  NDY24_04820 [UUF00284.1]
GT5
  NDY24_12870 (GlgA) [UUE96858.1]
GT9
  NDY24_04650 [UUE99105.1]
GT19
  NDY24_02750 (LpxB) [UUF00258.1]
GT20
  NDY24_16735 (OtsA) [UUE97476.1]
GT25
  NDY24_11730 [UUE96674.1]
GT26
  NDY24_18340 [UUE97724.1]
GT28
  NDY24_05985 (MurG) [UUE99332.1]
GT30
  NDY24_15295 (WaaA) [UUF00430.1]
GT32
  NDY24_18635 [UUE97761.1]
GT41
  NDY24_05290 [UUE99210.1]
GT51
  NDY24_17175 (MrcB) [UUE97550.1]
  NDY24_17535 (MtgA) [UUE97603.1]
  NDY24_04330 (PbpC) [UUF00275.1]
GT70
  NDY24_18330 [UUE97722.1]
GT84+GH189+GH94
  NDY24_10590 [UUF00080.1]
GT94
  NDY24_18320 [UUE97720.1]
GT119
  NDY24_14565 (RodA) [UUE97138.1]
  NDY24_05990 (FtsW) [UUE99333.1]
GT121
  NDY24_07605 [UUE99598.1]
  NDY24_15285 [UUE97254.1]
GT138
  NDY24_10185 [UUF00012.1]
GT140
  NDY24_21405 (fragment) [UUE98196.1]
GTnc
  NDY24_15005 [UUE97209.1]
  NDY24_21935 [UUE98282.1]
  NDY24_06255 [UUE99376.1]
PL1
  NDY24_14255 (fragment) [UUE97081.1]
  NDY24_19295 [UUE97863.1]
  NDY24_17780 [UUE97636.1]
  NDY24_06390 [UUE99394.1]
  NDY24_06395 [UUE99395.1]
PL3
  NDY24_13280 (fragment) [UUE96918.1]
PL4
  NDY24_15080 [UUE97222.1]
PL10
  NDY24_11195 (PelA) [UUF00176.1]
CE4
  NDY24_12180 (PuuE) [UUE96747.1]
CE8
  NDY24_11190 [UUF00175.1]
CE9
  NDY24_14900 (NagA) [UUE97191.1]
CE11
  NDY24_05955 (LpxC) [UUE99327.1]
CE12
  NDY24_11430 [UUF00212.1]
CE20
  NDY24_09555 [UUE99916.1]
CBM48+GH13
  NDY24_12875 [UUE96859.1]
  NDY24_16545 (GlgX) [UUE97444.1]
  NDY24_12900 (GlgX) [UUE96864.1]
  NDY24_12880 (TreZ) [UUE96860.1]
  NDY24_11400 (GlgB) [UUF00377.1]
CBM50
  NDY24_20160 [UUE98004.1]
  NDY24_07630 [UUE99603.1]
  NDY24_07835 [UUE99638.1]

The entry described above is Xanthomonas hortorum pv. pelargonii OSU498.